Ethanolamine degradation in Methylobacterium gnaphalii

Class: Amine and polyamine degradation. Proteins placed by automatic annotation (unreviewed entries).

Member: ethanolamine ammonia-lyase (EC 4.3.1.7). Genes: eutC (MGN01_23430, A0A512JKL1), eutB (MGN01_23440, A0A512JKL6)
  ethanolamine = acetaldehyde + NH4(+) [RHEA:15313]
